S-adenosyl-L-methionine biosynthesis in Streptomyces lydicamycinicus

Class: Amino-acid biosynthesis. Proteins placed by automatic annotation (unreviewed entries).

Sub-pathway: S-adenosyl-L-methionine from L-methionine
Step 1 of 1: methionine adenosyltransferase (EC 2.5.1.6). Genes: metK (TPA0598_06_00560, A0A0N7YLV8)
  L-methionine + ATP + H2O = S-adenosyl-L-methionine + phosphate + diphosphate [RHEA:21080]
